Pyruvate metabolism in Hathewaya proteolytica DSM 3090
Subsystem of EMBL GEMs Hathewaya proteolytica DSM 3090, a genome-scale metabolic model of Hathewaya proteolytica DSM 3090. It holds 7 reactions and 9 genes.
The model file names no subsystems; reactions are grouped by the subsystem or pathway that their identifiers have in BiGG, VMH, KEGG or MetaCyc, so a group may be only a fragment of its pathway.

1. Acetate kinase (ACKr), EC 2.7.2.15
   Acetate + ATP <-> Acetyl phosphate + ADP  (cytosol)
   Genes: WP_072901097.1

2. Phosphotransacetylase (PTAr), EC 2.3.1.8
   Acetyl-CoA + Phosphate <-> Acetyl phosphate + Coenzyme A  (cytosol)

3. Alcohol dehydrogenase (ethanol) (ALCD2x), EC 1.1.1.71
   Ethanol + Nicotinamide adenine dinucleotide <-> Acetaldehyde + H+ + Nicotinamide adenine dinucleotide - reduced  (cytosol)
   Genes: WP_072901752.1

4. Acetaldehyde dehydrogenase (acetylating) (ACALD), EC 1.2.1.10
   Acetaldehyde + Coenzyme A + Nicotinamide adenine dinucleotide <-> Acetyl-CoA + H+ + Nicotinamide adenine dinucleotide - reduced  (cytosol)
   Genes: WP_093426662.1

5. Lactate racemase (LacR), EC 5.1.2.1
   L-Lactate <-> D-Lactate  (cytosol)

6. Sodium transport out via ABC system (NAabcO), EC 3.6.3.15, 3.6.3.7
   ATP [cytosol] + H2O [cytosol] + Sodium [cytosol] -> ADP [cytosol] + H+ [cytosol] + Phosphate [cytosol] + Sodium [extracellular space]
   Genes: WP_072904146.1 and WP_084672237.1

7. Pyruvate formate lyase (PFL), EC 2.3.1.54
   Coenzyme A + Pyruvate -> Acetyl-CoA + Formate  (cytosol)
   Genes: WP_072903879.1 or (WP_072903674.1 and WP_072903675.1) or (WP_072903879.1 and WP_072903880.1)